Pathway: Fatty acid biosynthesis - Candidatus Competibacteraceae bacterium Lyne_18-Q3-R50-59_BATAC.383_cln
KEGG pathway cbly00061
Organism: Candidatus Competibacteraceae bacterium Lyne_18-Q3-R50-59_BATAC.383_cln (Prokaryotes > Bacteria > other Gammaproteobacteria > unclassified Gammaproteobacteria)
Genes are placed on KEGG's reference pathway by orthology. The organism may not use every step.
Only part of this genome's gene assignments is listed here.
Class: Metabolism > Lipid metabolism

## Fatty acid biosynthesis, elongation (module M00083, complete in this genome)
Step 1: Acetyl-[acyl-carrier protein] + Malonyl-[acyl-carrier protein] => Acetoacetyl-[acp]. Acetyl-[acyl-carrier protein] + Malonyl-[acyl-carrier protein] <=> Acetoacetyl-[acp] + CO2 + Acyl-carrier protein (R04355, EC 2.3.1.179). Catalysed by 3-oxoacyl-[acyl-carrier-protein] synthase II: fabF (IPM89_04385).
Step 2: Acetoacetyl-[acp] <=> (3R)-3-Hydroxybutanoyl-[acyl-carrier protein]. (3R)-3-Hydroxybutanoyl-[acyl-carrier protein] + NADP+ <=> Acetoacetyl-[acp] + NADPH + H+ (R04533, EC 1.1.1.100). Catalysed by 3-oxoacyl-[acyl-carrier protein] reductase: fabG (IPM89_04375).
Step 3: (3R)-3-Hydroxybutanoyl-[acyl-carrier protein] <=> But-2-enoyl-[acyl-carrier protein]. (3R)-3-Hydroxybutanoyl-[acyl-carrier protein] <=> But-2-enoyl-[acyl-carrier protein] + H2O (R04428, EC 4.2.1.59). Catalysed by 3-hydroxyacyl-[acyl-carrier protein] dehydratase / trans-2-decenoyl-[acyl-carrier protein] isomerase: fabA (IPM89_11330); 3-hydroxyacyl-[acyl-carrier-protein] dehydratase: fabZ (IPM89_07115).
Step 4: But-2-enoyl-[acyl-carrier protein] <=> Butyryl-[acp]. Reaction R04429 or R04430.
Step 5: Butyryl-[acp] + Malonyl-[acyl-carrier protein] => 3-Oxohexanoyl-[acp]. Butyryl-[acp] + Malonyl-[acyl-carrier protein] <=> 3-Oxohexanoyl-[acp] + CO2 + Acyl-carrier protein (R04952, EC 2.3.1.179). Catalysed by 3-oxoacyl-[acyl-carrier-protein] synthase II: fabF.
Step 6: 3-Oxohexanoyl-[acp] <=> (3R)-3-Hydroxyhexanoyl-[acyl-carrier protein]. (3R)-3-Hydroxyhexanoyl-[acyl-carrier protein] + NADP+ <=> 3-Oxohexanoyl-[acp] + NADPH + H+ (R04953, EC 1.1.1.100). Catalysed by 3-oxoacyl-[acyl-carrier protein] reductase: fabG.
Step 7: (3R)-3-Hydroxyhexanoyl-[acyl-carrier protein] <=> trans-Hex-2-enoyl-[acp]. (3R)-3-Hydroxyhexanoyl-[acyl-carrier protein] <=> trans-Hex-2-enoyl-[acp] + H2O (R04954, EC 4.2.1.59). Catalysed by 3-hydroxyacyl-[acyl-carrier protein] dehydratase / trans-2-decenoyl-[acyl-carrier protein] isomerase: fabA; 3-hydroxyacyl-[acyl-carrier-protein] dehydratase: fabZ.
Step 8: trans-Hex-2-enoyl-[acp] <=> Hexanoyl-[acp]. Reaction R04955 or R04956.
Step 9: Hexanoyl-[acp] + Malonyl-[acyl-carrier protein] => 3-Oxooctanoyl-[acp]. Hexanoyl-[acp] + Malonyl-[acyl-carrier protein] <=> 3-Oxooctanoyl-[acp] + CO2 + Acyl-carrier protein (R04957, EC 2.3.1.179). Catalysed by 3-oxoacyl-[acyl-carrier-protein] synthase II: fabF.
Step 10: 3-Oxooctanoyl-[acp] <=> (3R)-3-Hydroxyoctanoyl-[acyl-carrier protein]. (3R)-3-Hydroxyoctanoyl-[acyl-carrier protein] + NADP+ <=> 3-Oxooctanoyl-[acp] + NADPH + H+ (R04536, EC 1.1.1.100). Catalysed by 3-oxoacyl-[acyl-carrier protein] reductase: fabG.
Step 11: (3R)-3-Hydroxyoctanoyl-[acyl-carrier protein] <=> trans-Oct-2-enoyl-[acp]. (3R)-3-Hydroxyoctanoyl-[acyl-carrier protein] <=> trans-Oct-2-enoyl-[acp] + H2O (R04537, EC 4.2.1.59). Catalysed by 3-hydroxyacyl-[acyl-carrier protein] dehydratase / trans-2-decenoyl-[acyl-carrier protein] isomerase: fabA; 3-hydroxyacyl-[acyl-carrier-protein] dehydratase: fabZ.
Step 12: trans-Oct-2-enoyl-[acp] <=> Octanoyl-[acp]. Reaction R04958 or R04959.
Step 13: Octanoyl-[acp] + Malonyl-[acyl-carrier protein] => 3-Oxodecanoyl-[acp]. Octanoyl-[acp] + Malonyl-[acyl-carrier protein] <=> 3-Oxodecanoyl-[acp] + CO2 + Acyl-carrier protein (R04960, EC 2.3.1.179). Catalysed by 3-oxoacyl-[acyl-carrier-protein] synthase II: fabF.
Step 14: 3-Oxodecanoyl-[acp] <=> (3R)-3-Hydroxydecanoyl-[acyl-carrier protein]. (3R)-3-Hydroxydecanoyl-[acyl-carrier protein] + NADP+ <=> 3-Oxodecanoyl-[acp] + NADPH (R04534, EC 1.1.1.100). Catalysed by 3-oxoacyl-[acyl-carrier protein] reductase: fabG.
Step 15: (3R)-3-Hydroxydecanoyl-[acyl-carrier protein] <=> trans-Dec-2-enoyl-[acp]. (3R)-3-Hydroxydecanoyl-[acyl-carrier protein] <=> trans-Dec-2-enoyl-[acp] + H2O (R04535, EC 4.2.1.59). Catalysed by 3-hydroxyacyl-[acyl-carrier protein] dehydratase / trans-2-decenoyl-[acyl-carrier protein] isomerase: fabA; 3-hydroxyacyl-[acyl-carrier-protein] dehydratase: fabZ.
Step 16: trans-Dec-2-enoyl-[acp] <=> Decanoyl-[acp]. Reaction R04961 or R04962.
Step 17: Decanoyl-[acp] + Malonyl-[acyl-carrier protein] => 3-Oxododecanoyl-[acp]. Decanoyl-[acp] + Malonyl-[acyl-carrier protein] <=> 3-Oxododecanoyl-[acp] + CO2 + Acyl-carrier protein (R04963, EC 2.3.1.179). Catalysed by 3-oxoacyl-[acyl-carrier-protein] synthase II: fabF.
Step 18: 3-Oxododecanoyl-[acp] <=> (3R)-3-Hydroxydodecanoyl-[acyl-carrier protein]. (3R)-3-Hydroxydodecanoyl-[acyl-carrier protein] + NADP+ <=> 3-Oxododecanoyl-[acp] + NADPH + H+ (R04964, EC 1.1.1.100). Catalysed by 3-oxoacyl-[acyl-carrier protein] reductase: fabG.
Step 19: (3R)-3-Hydroxydodecanoyl-[acyl-carrier protein] <=> trans-Dodec-2-enoyl-[acp]. (3R)-3-Hydroxydodecanoyl-[acyl-carrier protein] <=> trans-Dodec-2-enoyl-[acp] + H2O (R04965, EC 4.2.1.59). Catalysed by 3-hydroxyacyl-[acyl-carrier protein] dehydratase / trans-2-decenoyl-[acyl-carrier protein] isomerase: fabA; 3-hydroxyacyl-[acyl-carrier-protein] dehydratase: fabZ.
Step 20: trans-Dodec-2-enoyl-[acp] <=> Dodecanoyl-[acyl-carrier protein]. Reaction R04724 or R04725.
Step 21: Dodecanoyl-[acyl-carrier protein] + Malonyl-[acyl-carrier protein] => 3-Oxotetradecanoyl-[acp]. Dodecanoyl-[acyl-carrier protein] + Malonyl-[acyl-carrier protein] <=> 3-Oxotetradecanoyl-[acp] + CO2 + Acyl-carrier protein (R04726, EC 2.3.1.179). Catalysed by 3-oxoacyl-[acyl-carrier-protein] synthase II: fabF.
Step 22: 3-Oxotetradecanoyl-[acp] <=> (3R)-3-Hydroxytetradecanoyl-[acyl-carrier protein]. (3R)-3-Hydroxytetradecanoyl-[acyl-carrier protein] + NADP+ <=> 3-Oxotetradecanoyl-[acp] + NADPH + H+ (R04566, EC 1.1.1.100). Catalysed by 3-oxoacyl-[acyl-carrier protein] reductase: fabG.
Step 23: (3R)-3-Hydroxytetradecanoyl-[acyl-carrier protein] <=> trans-Tetradec-2-enoyl-[acp]. (3R)-3-Hydroxytetradecanoyl-[acyl-carrier protein] <=> trans-Tetradec-2-enoyl-[acp] + H2O (R04568, EC 4.2.1.59). Catalysed by 3-hydroxyacyl-[acyl-carrier protein] dehydratase / trans-2-decenoyl-[acyl-carrier protein] isomerase: fabA; 3-hydroxyacyl-[acyl-carrier-protein] dehydratase: fabZ.
Step 24: trans-Tetradec-2-enoyl-[acp] <=> Tetradecanoyl-[acp]. Reaction R04966 or R04967.
Step 25: Tetradecanoyl-[acp] + Malonyl-[acyl-carrier protein] => 3-Oxohexadecanoyl-[acp]. Tetradecanoyl-[acp] + Malonyl-[acyl-carrier protein] <=> 3-Oxohexadecanoyl-[acp] + CO2 + Acyl-carrier protein (R04968, EC 2.3.1.179). Catalysed by 3-oxoacyl-[acyl-carrier-protein] synthase II: fabF.
Step 26: 3-Oxohexadecanoyl-[acp] <=> (3R)-3-Hydroxypalmitoyl-[acyl-carrier protein]. (3R)-3-Hydroxypalmitoyl-[acyl-carrier protein] + NADP+ <=> 3-Oxohexadecanoyl-[acp] + NADPH + H+ (R04543, EC 1.1.1.100). Catalysed by 3-oxoacyl-[acyl-carrier protein] reductase: fabG.
Step 27: (3R)-3-Hydroxypalmitoyl-[acyl-carrier protein] <=> trans-Hexadec-2-enoyl-[acp]. (3R)-3-Hydroxypalmitoyl-[acyl-carrier protein] <=> trans-Hexadec-2-enoyl-[acp] + H2O (R04544, EC 4.2.1.59). Catalysed by 3-hydroxyacyl-[acyl-carrier protein] dehydratase / trans-2-decenoyl-[acyl-carrier protein] isomerase: fabA; 3-hydroxyacyl-[acyl-carrier-protein] dehydratase: fabZ.
Step 28: trans-Hexadec-2-enoyl-[acp] <=> Hexadecanoyl-[acp]. Reaction R04969 or R04970.

## Further reactions
Acetyl-CoA <=> Malonyl-CoA. ATP + Acetyl-CoA + HCO3- <=> ADP + Orthophosphate + Malonyl-CoA (R00742, EC 6.4.1.2). Catalysed by acetyl-CoA carboxylase, biotin carboxylase subunit: accC (IPM89_14135).
Acetyl-CoA + Malonyl-[acyl-carrier protein] => Acetoacetyl-[acp]. Acetyl-CoA + Malonyl-[acyl-carrier protein] <=> Acetoacetyl-[acp] + CoA + CO2 (R10707, EC 2.3.1.180). Catalysed by 3-oxoacyl-[acyl-carrier-protein] synthase III: IPM89_04370.
Hexadecanoic acid => Palmitoyl-CoA. ATP + Hexadecanoic acid + CoA <=> AMP + Palmitoyl-CoA + Diphosphate (R01280, EC 6.2.1.3). Catalysed by long-chain-fatty-acid---CoA ligase: IPM89_06255.
Acyl-[acyl-carrier protein] + Malonyl-[acyl-carrier protein] => 3-Oxoacyl-[acyl-carrier protein]. Acyl-[acyl-carrier protein] + Malonyl-[acyl-carrier protein] <=> 3-Oxoacyl-[acyl-carrier protein] + CO2 + Acyl-carrier protein (R02768, EC 2.3.1.179). Catalysed by 3-oxoacyl-[acyl-carrier-protein] synthase II: fabF.
3-Oxoacyl-[acyl-carrier protein] <=> (3R)-3-Hydroxyacyl-[acyl-carrier protein]. (3R)-3-Hydroxyacyl-[acyl-carrier protein] + NADP+ <=> 3-Oxoacyl-[acyl-carrier protein] + NADPH + H+ (R02767, EC 1.1.1.100). Catalysed by 3-oxoacyl-[acyl-carrier protein] reductase: fabG.
(3R)-3-Hydroxyacyl-[acyl-carrier protein] <=> trans-2,3-Dehydroacyl-[acyl-carrier protein]. (3R)-3-Hydroxyacyl-[acyl-carrier protein] <=> trans-2,3-Dehydroacyl-[acyl-carrier protein] + H2O (R10208, EC 4.2.1.59). Catalysed by 3-hydroxyacyl-[acyl-carrier protein] dehydratase / trans-2-decenoyl-[acyl-carrier protein] isomerase: fabA; 3-hydroxyacyl-[acyl-carrier-protein] dehydratase: fabZ.
Hexadecanoyl-[acp] + Malonyl-[acyl-carrier protein] => 3-Oxostearoyl-[acp]. Hexadecanoyl-[acp] + Malonyl-[acyl-carrier protein] <=> 3-Oxostearoyl-[acp] + Acyl-carrier protein + CO2 (R07762, EC 2.3.1.179). Catalysed by 3-oxoacyl-[acyl-carrier-protein] synthase II: fabF.
3-Oxostearoyl-[acp] <=> (3R)-3-Hydroxyoctadecanoyl-[acyl-carrier protein]. 3-Oxostearoyl-[acp] + NADPH + H+ <=> (3R)-3-Hydroxyoctadecanoyl-[acyl-carrier protein] + NADP+ (R07763, EC 1.1.1.100). Catalysed by 3-oxoacyl-[acyl-carrier protein] reductase: fabG.
(3R)-3-Hydroxyoctadecanoyl-[acyl-carrier protein] <=> (2E)-Octadecenoyl-[acp]. (3R)-3-Hydroxyoctadecanoyl-[acyl-carrier protein] <=> (2E)-Octadecenoyl-[acp] + H2O (R07764, EC 2.3.1.-, 4.2.1.-). Catalysed by 3-hydroxyacyl-[acyl-carrier-protein] dehydratase: fabZ.
trans-Dec-2-enoyl-[acp] <=> cis-Dec-3-enoyl-[acp] (R07639, EC 5.3.3.14). Catalysed by 3-hydroxyacyl-[acyl-carrier protein] dehydratase / trans-2-decenoyl-[acyl-carrier protein] isomerase: fabA.
Long-chain fatty acid => Long-chain acyl-CoA. ATP + Long-chain fatty acid + CoA <=> AMP + Diphosphate + Long-chain acyl-CoA (R00390, EC 6.2.1.3). Catalysed by long-chain-fatty-acid---CoA ligase: IPM89_06255.

## Modules complete in this genome
beta-Oxidation, acyl-CoA synthesis (M00086)
Fatty acid biosynthesis, elongation (M00083)
